Organism: Spirodela polyrhiza
Source: MapMan bin assignment (MapMan store resource 545)

Genes assigned to this bin (5):
spipo10g0000500, spipo16g0028400, spipo18g0035600, spipo18g0035900, spipo7g0010300

MapMan bin: Solute transport > carrier-mediated transport > MFS superfamily > OCT family > organic cation transporter (OCT)
Identifier: 24.2.2.3.2
Parent bin: Solute transport > carrier-mediated transport > MFS superfamily > OCT family
